Pathway: Starch and sucrose metabolism - Corynebacterium frankenforstense
KEGG pathway cfk00500
Organism: Corynebacterium frankenforstense (Prokaryotes > Bacteria > Actinomycetota > Corynebacterium)
The steps and any description are KEGG's general ones. This genome's genes are matched to them by orthology.
Class: Metabolism > Carbohydrate metabolism

[Trehalose biosynthesis, D-glucose-1P => trehalose (module M00565, partly present)]
(1) D-Glucose 1-phosphate => ADP-glucose. ATP + D-Glucose 1-phosphate <=> Diphosphate + ADP-glucose (R00948, EC 2.7.7.27). Catalysed by glucose-1-phosphate adenylyltransferase: CFRA_04465.
(2) ADP-glucose => Amylose. Reaction R02421. No gene is listed for this step.
(3) Amylose <=> Starch (R02110, EC 2.4.1.18). Catalysed by 1,4-alpha-glucan branching enzyme: CFRA_06870.
(4) Starch => Maltodextrin. Reaction R11261. No gene is listed for this step.
(5) Maltodextrin <=> 1-alpha-D-[(1->4)-alpha-D-Glucosyl](n-1)-alpha-D-glucopyranoside (R01824, EC 5.4.99.15). Catalysed by (1->4)-alpha-D-glucan 1-alpha-D-glucosylmutase: CFRA_07815.
(6) 1-alpha-D-[(1->4)-alpha-D-Glucosyl](n-1)-alpha-D-glucopyranoside => alpha,alpha-Trehalose. Reaction R11256. No gene is listed for this step.

[Glycogen degradation, glycogen => glucose-6P (module M00855, partly present)]
(1) Starch => D-Glucose 1-phosphate. Starch + Orthophosphate <=> Amylose + D-Glucose 1-phosphate (R02111, EC 2.4.1.1). Catalysed by glycogen phosphorylase: CFRA_07675; 4-alpha-glucanotransferase: CFRA_08740.
(2) D-Glucose 1-phosphate <=> D-Glucose 6-phosphate (R08639, EC 5.4.2.2). Catalysed by phosphoglucomutase: CFRA_09780.

[Further reactions]
D-Glucose 1-phosphate => UDP-glucose. UTP + D-Glucose 1-phosphate <=> Diphosphate + UDP-glucose (R00289, EC 2.7.7.9). Catalysed by UTP--glucose-1-phosphate uridylyltransferase: CFRA_03600.
D-Glucose => D-Glucose 6-phosphate. ATP + D-Glucose <=> ADP + D-Glucose 6-phosphate (R00299, EC 2.7.1.2). Catalysed by glucokinase: CFRA_08195.
D-Glucose 6-phosphate <=> D-Fructose 6-phosphate (R00771, EC 5.3.1.9). Catalysed by glucose-6-phosphate isomerase: CFRA_03480.
UDP-glucose + D-Glucose 6-phosphate => alpha,alpha'-Trehalose 6-phosphate. UDP-glucose + alpha-D-Glucose 6-phosphate <=> UDP + alpha,alpha'-Trehalose 6-phosphate (R02737, EC 2.4.1.15). Catalysed by trehalose 6-phosphate synthase: CFRA_10135.
alpha,alpha'-Trehalose 6-phosphate => alpha,alpha-Trehalose. alpha,alpha'-Trehalose 6-phosphate + H2O <=> alpha,alpha-Trehalose + Orthophosphate (R02778, EC 3.1.3.12). Catalysed by trehalose 6-phosphate phosphatase: CFRA_10145.
D-Glucose 1-phosphate + ADP-glucose => alpha-Maltose 1-phosphate. ADP-glucose + D-Glucose 1-phosphate <=> ADP + alpha-Maltose 1-phosphate (R11530, EC 2.4.1.342). Catalysed by alpha-maltose-1-phosphate synthase: CFRA_04460.
alpha-Maltose 1-phosphate => Amylose. alpha-Maltose 1-phosphate + Amylose(n) <=> Orthophosphate + Amylose(n+2) (R09994, EC 2.4.99.16). Catalysed by starch synthase (maltosyl-transferring): CFRA_06865.
Cellobiose => D-Glucose. Cellobiose + H2O <=> 2 D-Glucose (R00306, EC 3.2.1.21). Catalysed by beta-glucosidase: CFRA_01335.
Cellodextrin => Cellobiose + D-Glucose. Cellodextrin + (n-2) H2O <=> (n-2) D-Glucose + Cellobiose (R02887, EC 3.2.1.21). Catalysed by beta-glucosidase: CFRA_01335.
Starch <=> Dextrin + Maltose (R02112, EC 3.2.1.1). Catalysed by maltose alpha-D-glucosyltransferase / alpha-amylase: CFRA_08755.
Maltose <=> alpha,alpha-Trehalose (R01557, EC 5.4.99.16). Catalysed by maltose alpha-D-glucosyltransferase / alpha-amylase: CFRA_08755.
Maltose => D-Glucose + Amylose. Amylose + n D-Glucose <=> n Maltose (R05196, EC 2.4.1.25). Catalysed by 4-alpha-glucanotransferase: CFRA_08740.
Maltose => alpha-Maltose 1-phosphate. ATP + Maltose <=> ADP + alpha-Maltose 1-phosphate (R09945, EC 2.7.1.175). Catalysed by maltokinase: CFRA_08760.
Maltodextrin => Maltose. Maltodextrin + H2O <=> Maltose (R11262, EC 3.2.1.1). Catalysed by maltose alpha-D-glucosyltransferase / alpha-amylase: CFRA_08755.
Sucrose => D-Glucose + D-Fructose. Sucrose + H2O <=> D-Fructose + D-Glucose (R00801, EC 3.2.1.26). Catalysed by beta-fructofuranosidase: CFRA_02100, CFRA_04450.
D-Fructose => D-Fructose 6-phosphate. ATP + D-Fructose <=> ADP + D-Fructose 6-phosphate (R00760, EC 2.7.1.4). Catalysed by fructokinase: CFRA_02095.
Sucrose => Sucrose 6-phosphate. Sucrose + Protein N(pi)-phospho-L-histidine <=> Sucrose 6-phosphate + Protein histidine (R00811, EC 2.7.1.211). Catalysed by sucrose PTS system EIIBCA or EIIBC component: CFRA_02105.
Sucrose 6-phosphate => D-Fructose + D-Glucose 6-phosphate. Sucrose 6-phosphate + H2O <=> D-Fructose + D-Glucose 6-phosphate (R03921, EC 3.2.1.26). Catalysed by beta-fructofuranosidase: CFRA_02100, CFRA_04450.
beta-D-Glucoside => D-Glucose. beta-D-Glucoside + H2O <=> D-Glucose + ROH (R03527, EC 3.2.1.21). Catalysed by beta-glucosidase: CFRA_01335.
